Organism: Halosaccharopolyspora lacisalsi. Proteins placed by automatic annotation (unreviewed entries).

Sub-pathway: CO(2) and NH(3) from urea (urease route)
Step 1 of 1: urease (EC 3.5.1.5). Genes: ureB (FHX42_002503, A0A839DT44), ureC (FHX42_002504, A0A839DVU0), ureA (FHX42_002502, A0A839E150)
  urea + 2 H2O + H(+) = hydrogencarbonate + 2 NH4(+) [RHEA:20557]

Pathway: urea degradation (nitrogen metabolism) in Halosaccharopolyspora lacisalsi.
